Iron-sulfur cluster biosynthesis in Schizophyllum amplum

Class: Cofactor biosynthesis. Proteins placed by automatic annotation (unreviewed entries).

Other members. Genes: BD626DRAFT_481209 (A0A550CTY6)
